A KEGG organism pathway
Organism: Cylindrospermum stagnale (Prokaryotes > Bacteria > Cyanobacteriota > Cylindrospermum)
The steps and any description are KEGG's general ones. This genome's genes are matched to them by orthology.

[Genes]
  Cylst_2106: glycosyltransferase [K03208]
  Cylst_1673: acetyltransferase (isoleucine patch superfamily) [K03818; EC 2.3.1.-]
  Cylst_2055: UDP-N-acetylmuramyl pentapeptide phosphotransferase/UDP-N-acetylglucosamine-1-phosphate transferase [K02851; EC 2.7.8.33, 2.7.8.35]
  Cylst_3197: UDP-N-acetylmuramyl pentapeptide phosphotransferase/UDP-N-acetylglucosamine-1-phosphate transferase [K02851; EC 2.7.8.33, 2.7.8.35]
  Cylst_2710: serine O-acetyltransferase [K00640; EC 2.3.1.30]
  Cylst_4228: serine O-acetyltransferase [K00640; EC 2.3.1.30]
  Cylst_5397: serine O-acetyltransferase [K00640; EC 2.3.1.30]
  Cylst_4654: glycosyl transferase [K16557; EC 2.4.-.-]

Name of this pathway: Exopolysaccharide biosynthesis - Cylindrospermum stagnale
KEGG pathway csg00543
Class: Metabolism > Glycan biosynthesis and metabolism
